Glycerophospholipid metabolism in Leptolyngbya ohadii IS1
Subsystem of EMBL GEMs Leptolyngbya ohadii IS1, a genome-scale metabolic model of Leptolyngbya ohadii IS1. It holds 102 reactions and 15 genes.
The model file names no subsystems; reactions are grouped by the subsystem or pathway that their identifiers have in BiGG, VMH, KEGG or MetaCyc, so a group may be only a fragment of its pathway.

- Dodecanoyl-ACP (n-C12:0ACP) + H+ + Phosphate → Acyl carrier protein + Dodecanoly-phosphate (n-C12:0) in the cytosol. Acyl-(acyl carrier protein):phosphate acyltransferase (C12:0), encoded by WP_088890445.1.
- Dodecanoly-phosphate (n-C12:0) + H2O → Dodecanoate (n-C12:0) + 2 H+ + Phosphate in the cytosol. Acylphosphatase (C12:0), encoded by WP_088893719.1.
- 2-Acyl-sn-glycero-3-phosphoethanolamine (n-C12:0) + ATP + Dodecanoate (n-C12:0) → AMP + Phosphatidylethanolamine (didodecanoyl, n-C12:0) + Diphosphate in the cytosol. 2-acyl-glycerophospho-ethanolamine acyltransferase (n-C12:0), encoded by WP_088891186.1.
- 2-Acyl-sn-glycero-3-phosphoglycerol (n-C12:0) + ATP + Dodecanoate (n-C12:0) → AMP + Phosphatidylglycerol (didodecanoyl, n-C12:0) + Diphosphate in the cytosol. 2-acyl-glycerophospho-glycerol acyltransferase (n-C12:0), encoded by WP_088891186.1.
- H+ + Myristoyl-ACP (n-C14:0ACP) + Phosphate → Acyl carrier protein + Tetradecanoyl-phosphate (n-C14:0) in the cytosol. Acyl-(acyl carrier protein):phosphate acyltransferase (C14:0), encoded by WP_088890445.1.
- H2O + Tetradecanoyl-phosphate (n-C14:0) → 2 H+ + Phosphate + Tetradecanoate (n-C14:0) in the cytosol. Acylphosphatase (C14:0), encoded by WP_088893719.1.
- 2-Acyl-sn-glycero-3-phosphoethanolamine (n-C14:0) + ATP + Tetradecanoate (n-C14:0) → AMP + Phosphatidylethanolamine (ditetradecanoyl, n-C14:0) + Diphosphate in the cytosol. 2-acyl-glycerophospho-ethanolamine acyltransferase (n-C14:0), encoded by WP_088891186.1.
- 2-Acyl-sn-glycero-3-phosphoglycerol (n-C14:0) + ATP + Tetradecanoate (n-C14:0) → AMP + Phosphatidylglycerol (ditetradecanoyl, n-C14:0) + Diphosphate in the cytosol. 2-acyl-glycerophospho-glycerol acyltransferase (n-C14:0), encoded by WP_088891186.1.
- H+ + Phosphate + Cis-tetradec-7-enoyl-[acyl-carrier protein] (n-C14:1) → Acyl carrier protein + Tetradecanoyl-phosphate (n-C14:1) in the cytosol. Acyl-(acyl carrier protein):phosphate acyltransferase (C14:1), encoded by WP_088890445.1.
- Glycerol 3-phosphate + Tetradecanoyl-phosphate (n-C14:1) → 1-tetradec-7-enoyl-sn-glycerol 3-phosphate + H+ + Phosphate in the cytosol. Acyl-phosphate:glycerol-3-phosphate acyltransferase (C14:1), no gene assigned.
- 1-tetradec-7-enoyl-sn-glycerol 3-phosphate + Cis-tetradec-7-enoyl-[acyl-carrier protein] (n-C14:1) → Acyl carrier protein + 1,2-ditetradec-7-enoyl-sn-glycerol 3-phosphate in the cytosol. 1-tetradec-7-enoyl-sn-glycerol 3-phosphate O-acyltransferase (n-C14:1) (EC 2.3.1.51), encoded by WP_088893564.1.
- H2O + Tetradecanoyl-phosphate (n-C14:1) → 2 H+ + Phosphate + Tetradecenoate (n-C14:1) in the cytosol. Acylphosphatase (C14:1), encoded by WP_088893719.1.
- 2-Acyl-sn-glycero-3-phosphoethanolamine (n-C14:1) + ATP + Tetradecenoate (n-C14:1) → AMP + Phosphatidylethanolamine (ditetradec-7-enoyl, n-C14:1) + Diphosphate in the cytosol. 2-acyl-glycerophospho-ethanolamine acyltransferase (n-C14:1), encoded by WP_088891186.1.
- 2-Acyl-sn-glycero-3-phosphoglycerol (n-C14:1) + ATP + Tetradecenoate (n-C14:1) → AMP + Phosphatidylglycerol (ditetradec-7-enoyl, n-C14:1) + Diphosphate in the cytosol. 2-acyl-glycerophospho-glycerol acyltransferase (n-C14:1), encoded by WP_088891186.1.
- H+ + Palmitoyl-ACP (n-C16:0ACP) + Phosphate → Acyl carrier protein + Hexadecanoyl-phosphate (n-C16:0) in the cytosol. Acyl-(acyl carrier protein):phosphate acyltransferase (C16:0), encoded by WP_088890445.1.
- H2O + Hexadecanoyl-phosphate (n-C16:0) → 2 H+ + Hexadecanoate (n-C16:0) + Phosphate in the cytosol. Acylphosphatase (C16:0), encoded by WP_088893719.1.
- 2-Acyl-sn-glycero-3-phosphoethanolamine (n-C16:0) + ATP + Hexadecanoate (n-C16:0) → AMP + Phosphatidylethanolamine (dihexadecanoyl, n-C16:0) + Diphosphate in the cytosol. 2-acyl-glycerophospho-ethanolamine acyltransferase (n-C16:0) (EC 2.3.1.40), encoded by WP_088891186.1.
- 2-Acyl-sn-glycero-3-phosphoglycerol (n-C16:0) + ATP + Hexadecanoate (n-C16:0) → AMP + Phosphatidylglycerol (dihexadecanoyl, n-C16:0) + Diphosphate in the cytosol. 2-acyl-glycerophospho-glycerol acyltransferase (n-C16:0), encoded by WP_088891186.1.
- H+ + Cis-hexadec-9-enoyl-[acyl-carrier protein] (n-C16:1) + Phosphate → Acyl carrier protein + Hexadecanoyl-phosphate (n-C16:1) in the cytosol. Acyl-(acyl carrier protein):phosphate acyltransferase (C16:1), encoded by WP_088890445.1.
- H2O + Hexadecanoyl-phosphate (n-C16:1) → 2 H+ + Hexadecenoate (n-C16:1) + Phosphate in the cytosol. Acylphosphatase (C16:1), encoded by WP_088893719.1.
- 2-Acyl-sn-glycero-3-phosphoethanolamine (n-C16:1) + ATP + Hexadecenoate (n-C16:1) → AMP + Phosphatidylethanolamine (dihexadec-9enoyl, n-C16:1) + Diphosphate in the cytosol. 2-acyl-glycerophospho-ethanolamine acyltransferase (n-C16:1), encoded by WP_088891186.1.
- 2-Acyl-sn-glycero-3-phosphoglycerol (n-C16:1) + ATP + Hexadecenoate (n-C16:1) → AMP + Phosphatidylglycerol (dihexadec-9-enoyl, n-C16:1) + Diphosphate in the cytosol. 2-acyl-glycerophospho-glycerol acyltransferase (n-C16:1), encoded by WP_088891186.1.
- H+ + Octadecanoyl-ACP (n-C18:0ACP) + Phosphate → Acyl carrier protein + Octadecanoyl-phosphate (n-C18:0) in the cytosol. Acyl-(acyl carrier protein):phosphate acyltransferase (C18:0), encoded by WP_088890445.1.
- H2O + Octadecanoyl-phosphate (n-C18:0) → 2 H+ + Octadecanoate (n-C18:0) + Phosphate in the cytosol. Acylphosphatase (C18:0), encoded by WP_088893719.1.
- 2-Acyl-sn-glycero-3-phosphoethanolamine (n-C18:0) + ATP + Octadecanoate (n-C18:0) → AMP + Phosphatidylethanolamine (dioctadecanoyl, n-C18:0) + Diphosphate in the cytosol. 2-acyl-glycerophospho-ethanolamine acyltransferase (n-C18:0) (EC 2.3.1.40), encoded by WP_088891186.1.
- H+ + Cis-octadec-11-enoyl-[acyl-carrier protein] (n-C18:1) + Phosphate → Acyl carrier protein + Octadecanoyl-phosphate (n-C18:1) in the cytosol. Acyl-(acyl carrier protein):phosphate acyltransferase (C18:1), encoded by WP_088890445.1.
- H2O + Octadecanoyl-phosphate (n-C18:1) → 2 H+ + Octadecenoate (n-C18:1) + Phosphate in the cytosol. Acylphosphatase (C18:1), encoded by WP_088893719.1.
- 2-Acyl-sn-glycero-3-phosphoethanolamine (n-C18:1) + ATP + Octadecenoate (n-C18:1) → AMP + Phosphatidylethanolamine (dioctadec-11-enoyl, n-C18:1) + Diphosphate in the cytosol. 2-acyl-glycerophospho-ethanolamine acyltransferase (n-C18:1), encoded by WP_088891186.1.
- 2-Acyl-sn-glycero-3-phosphoglycerol (n-C18:1) + ATP + Octadecenoate (n-C18:1) → AMP + Phosphatidylglycerol (dioctadec-11-enoyl, n-C18:1) + Diphosphate in the cytosol. 2-acyl-glycerophospho-glycerol acyltransferase (n-C18:1), encoded by WP_088891186.1.
- 1,2-Diacyl-sn-glycerol (dihexadecanoyl, n-C16:0) + ATP → ADP + H+ + 1,2-dihexadecanoyl-sn-glycerol 3-phosphate in the cytosol. Diacylglycerol kinase (n-C16:0) (EC 2.7.1.107), encoded by WP_088891040.1.
- CTP + H+ + 1,2-dihexadecanoyl-sn-glycerol 3-phosphate → CDP-1,2-dihexadecanoylglycerol + Diphosphate in the cytosol. CDP-diacylglycerol synthetase (n-C16:0) (EC 2.7.7.41), encoded by WP_088891133.1.
- CDP-1,2-dihexadecanoylglycerol + Glycerol 3-phosphate → CMP + H+ + Phosphatidylglycerophosphate (dihexadecanoyl, n-C16:0) in the cytosol. Phosphatidylglycerol synthase (n-C16:0) (EC 2.7.8.5), encoded by WP_088891178.1.
- CDP-1,2-dihexadecanoylglycerol + L-Serine → CMP + H+ + Phosphatidylserine (dihexadecanoyl, n-C16:0) in the cytosol. Phosphatidylserine syntase (n-C16:0) (EC 2.7.8.8), no gene assigned.
- H+ + Phosphatidylserine (dihexadecanoyl, n-C16:0) → CO2 + Phosphatidylethanolamine (dihexadecanoyl, n-C16:0) in the cytosol. Phosphatidylserine decarboxylase (n-C16:0) (EC 4.1.1.65), no gene assigned.
- 1,2-Diacyl-sn-glycerol (dihexadec-9-enoyl, n-C16:1) + ATP → ADP + H+ + 1,2-dihexadec-9-enoyl-sn-glycerol 3-phosphate in the cytosol. Diacylglycerol kinase (n-C16:1), encoded by WP_088891040.1.
- CTP + H+ + 1,2-dihexadec-9-enoyl-sn-glycerol 3-phosphate → CDP-1,2-dihexadec-9-enoylglycerol + Diphosphate in the cytosol. CDP-diacylglycerol synthetase (n-C16:1) (EC 2.7.7.41), encoded by WP_088891133.1.
- CDP-1,2-dihexadec-9-enoylglycerol + Glycerol 3-phosphate → CMP + H+ + Phosphatidylglycerophosphate (dihexadec-9-enoyl, n-C16:1) in the cytosol. Phosphatidylglycerol synthase (n-C16:1) (EC 2.7.8.5), encoded by WP_088891178.1.
- 1,2-Diacyl-sn-glycerol (dioctadecanoyl, n-C18:0) + ATP → ADP + H+ + 1,2-dioctadecanoyl-sn-glycerol 3-phosphate in the cytosol. Diacylglycerol kinase (n-C18:0), encoded by WP_088891040.1.
- CTP + H+ + 1,2-dioctadecanoyl-sn-glycerol 3-phosphate → CDP-1,2-dioctadecanoylglycerol + Diphosphate in the cytosol. CDP-diacylglycerol synthetase (n-C18:0) (EC 2.7.7.41), encoded by WP_088891133.1.
- CDP-1,2-dioctadecanoylglycerol + Glycerol 3-phosphate → CMP + H+ + Phosphatidylglycerophosphate (dioctadecanoyl, n-C18:0) in the cytosol. Phosphatidylglycerol synthase (n-C18:0) (EC 2.7.8.5), encoded by WP_088891178.1.
- H2O + Phosphatidylglycerophosphate (dioctadecanoyl, n-C18:0) → Phosphatidylglycerol (dioctadecanoyl, n-C18:0) + Phosphate in the cytosol. Phosphatidylglycerol phosphate phosphatase (n-C18:0) (EC 3.1.3.27), no gene assigned.
- 1,2-Diacyl-sn-glycerol (dioctadec-11-enoyl, n-C18:1) + ATP → ADP + H+ + 1,2-dioctadec-11-enoyl-sn-glycerol 3-phosphate in the cytosol. Diacylglycerol kinase (n-C18:1), encoded by WP_088891040.1.
- CTP + H+ + 1,2-dioctadec-11-enoyl-sn-glycerol 3-phosphate → CDP-1,2-dioctadec-11-enoylglycerol + Diphosphate in the cytosol. CDP-diacylglycerol synthetase (n-C18:1) (EC 2.7.7.41), encoded by WP_088891133.1.
- CDP-1,2-dioctadec-11-enoylglycerol + Glycerol 3-phosphate → CMP + H+ + Phosphatidylglycerophosphate (dioctadec-11-enoyl, n-C18:1) in the cytosol. Phosphatidylglycerol synthase (n-C18:1) (EC 2.7.8.5), encoded by WP_088891178.1.
- 2-dodecanoyl-sn-glycerol 3-phosphate + H2O → Dodecanoate (n-C12:0) + Glycerol 3-phosphate + 2 H+ in the cytosol. Lysophospholipase L2 (2-acylglycerophosphotidate, n-C12:0) (EC 3.1.1.5), no gene assigned.
- Dodecanoyl-ACP (n-C12:0ACP) + Glycerol 3-phosphate → 1-dodecanoyl-sn-glycerol 3-phosphate + Acyl carrier protein in the cytosol. Glycerol-3-phosphate acyltransferase (C12:0) (EC 2.3.1.15), encoded by WP_088890445.1.
- 1-dodecanoyl-sn-glycerol 3-phosphate + Dodecanoyl-ACP (n-C12:0ACP) → Acyl carrier protein + 1,2-didodecanoyl-sn-glycerol 3-phosphate in the cytosol. 1-tetradecanoyl-sn-glycerol 3-phosphate O-acyltransferase (n-C12:0) (EC 2.3.1.51), encoded by WP_088890787.1 or WP_088893564.1.
- H2O + 1,2-didodecanoyl-sn-glycerol 3-phosphate → 1,2-Diacyl-sn-glycerol (didodecanoyl, n-C12:0) + Phosphate in the cytosol. Phosphatidate phosphatase (n-C12:0), no gene assigned.
- 1,2-Diacyl-sn-glycerol (didodecanoyl, n-C12:0) + ATP → ADP + H+ + 1,2-didodecanoyl-sn-glycerol 3-phosphate in the cytosol. Diacylglycerol kinase (n-C12:0), encoded by WP_088891040.1.
- Glycerol 3-phosphate + Myristoyl-ACP (n-C14:0ACP) → 1-tetradecanoyl-sn-glycerol 3-phosphate + Acyl carrier protein in the cytosol. Glycerol-3-phosphate acyltransferase (C14:0) (EC 2.3.1.15), encoded by WP_088890445.1.
- 1-tetradecanoyl-sn-glycerol 3-phosphate + Myristoyl-ACP (n-C14:0ACP) → Acyl carrier protein + 1,2-ditetradecanoyl-sn-glycerol 3-phosphate in the cytosol. 1-tetradecanoyl-sn-glycerol 3-phosphate O-acyltransferase (n-C14:0) (EC 2.3.1.51), encoded by WP_088890787.1 or WP_088893564.1.
- H2O + 1,2-ditetradecanoyl-sn-glycerol 3-phosphate → 1,2-Diacyl-sn-glycerol (ditetradecanoyl, n-C14:0) + Phosphate in the cytosol. Phosphatidate phosphatase (n-C14:0), no gene assigned.
- 1,2-Diacyl-sn-glycerol (ditetradecanoyl, n-C14:0) + ATP → ADP + H+ + 1,2-ditetradecanoyl-sn-glycerol 3-phosphate in the cytosol. Diacylglycerol kinase (n-C14:0), encoded by WP_088891040.1.
- Glycerol 3-phosphate + Palmitoyl-ACP (n-C16:0ACP) → 1-hexadecanoyl-sn-glycerol 3-phosphate + Acyl carrier protein in the cytosol. Glycerol-3-phosphate acyltransferase (C16:0) (EC 2.3.1.15), encoded by WP_088890209.1 or WP_088890445.1.
- 1-hexadecanoyl-sn-glycerol 3-phosphate + Palmitoyl-ACP (n-C16:0ACP) → Acyl carrier protein + 1,2-dihexadecanoyl-sn-glycerol 3-phosphate in the cytosol. 1-hexadecanoyl-sn-glycerol 3-phosphate O-acyltransferase (n-C16:0) (EC 2.3.1.51), encoded by WP_088890447.1 or WP_088890787.1 or WP_088893564.1.
- Glycerol 3-phosphate + Cis-hexadec-9-enoyl-[acyl-carrier protein] (n-C16:1) → 1-hexadec-9-enoyl-sn-glycerol 3-phosphate + Acyl carrier protein in the cytosol. Glycerol-3-phosphate acyltransferase (C16:1) (EC 2.3.1.15), encoded by WP_088890209.1 or WP_088890445.1.
- 1-hexadec-9-enoyl-sn-glycerol 3-phosphate + Cis-hexadec-9-enoyl-[acyl-carrier protein] (n-C16:1) → Acyl carrier protein + 1,2-dihexadec-9-enoyl-sn-glycerol 3-phosphate in the cytosol. 1-hexadec-7-enoyl-sn-glycerol 3-phosphate O-acyltransferase (n-C16:1) (EC 2.3.1.51), encoded by WP_088890447.1 or WP_088890787.1 or WP_088893564.1.
- Glycerol 3-phosphate + Octadecanoyl-ACP (n-C18:0ACP) → 1-octadecanoyl-sn-glycerol 3-phosphate + Acyl carrier protein in the cytosol. Glycerol-3-phosphate acyltransferase (C18:0) (EC 2.3.1.15), encoded by WP_088890209.1 or WP_088890445.1.
- 1-octadecanoyl-sn-glycerol 3-phosphate + Octadecanoyl-ACP (n-C18:0ACP) → Acyl carrier protein + 1,2-dioctadecanoyl-sn-glycerol 3-phosphate in the cytosol. 1-octadecanoyl-sn-glycerol 3-phosphate O-acyltransferase (n-C18:0) (EC 2.3.1.51), encoded by WP_088890447.1 or WP_088890787.1 or WP_088893564.1.
- Glycerol 3-phosphate + Cis-octadec-11-enoyl-[acyl-carrier protein] (n-C18:1) → 1-octadec-11-enoyl-sn-glycerol 3-phosphate + Acyl carrier protein in the cytosol. Glycerol-3-phosphate acyltransferase (C18:1) (EC 2.3.1.15), encoded by WP_088890209.1 or WP_088890445.1.
- 1-octadec-11-enoyl-sn-glycerol 3-phosphate + Cis-octadec-11-enoyl-[acyl-carrier protein] (n-C18:1) → Acyl carrier protein + 1,2-dioctadec-11-enoyl-sn-glycerol 3-phosphate in the cytosol. 1-octadec-7-enoyl-sn-glycerol 3-phosphate O-acyltransferase (n-C18:1) (EC 2.3.1.51), encoded by WP_088890447.1 or WP_088890787.1 or WP_088893564.1.
- Glycerol 3-phosphate + NAD+ ⇌ Dihydroxyacetone phosphate + H+ + NADH in the cytosol. Glycerol-3-phosphate dehydrogenase (NAD) (EC 1.1.1.94), encoded by WP_088894613.1.
- 2-tetradecanoyl-sn-glycerol 3-phosphate + H2O → Glycerol 3-phosphate + 2 H+ + Tetradecanoate (n-C14:0) in the cytosol. Lysophospholipase L2 (2-acylglycerophosphotidate, n-C14:0) (EC 3.1.1.5), no gene assigned.
- 2-tetradec-7-enoyl-sn-glycerol 3-phosphate + H2O → Glycerol 3-phosphate + 2 H+ + Tetradecenoate (n-C14:1) in the cytosol. Lysophospholipase L2 (2-acylglycerophosphotidate, n-C14:1) (EC 3.1.1.5), no gene assigned.
- 2-hexadec-9-enoyl-sn-glycerol 3-phosphate + H2O → Glycerol 3-phosphate + 2 H+ + Hexadecenoate (n-C16:1) in the cytosol. Lysophospholipase L2 (2-acylglycerophosphotidate, n-C16:1), no gene assigned.
- 2-octadecanoyl-sn-glycerol 3-phosphate + H2O → Glycerol 3-phosphate + 2 H+ + Octadecanoate (n-C18:0) in the cytosol. Lysophospholipase L2 (2-acylglycerophosphotidate, n-C18:0) (EC 3.1.1.5), no gene assigned.
- 2-Acyl-sn-glycero-3-phosphoethanolamine (n-C16:0) + H2O → Sn-Glycero-3-phosphoethanolamine + H+ + Hexadecanoate (n-C16:0) in the cytosol. Lysophospholipase L2 (2-acylglycerophosphoethanolamine, n-C16:0) (EC 3.1.1.5), encoded by WP_088889681.1.
- Sn-Glycero-3-phosphoethanolamine + H2O → Ethanolamine + Glycerol 3-phosphate + H+ in the cytosol. Glycerophosphodiester phosphodiesterase (Glycerophosphoethanolamine) (EC 3.1.4.46), encoded by WP_088889379.1 or WP_088892877.1.
- H2O + 1,2-dioctadec-11-enoyl-sn-glycerol 3-phosphate → 1,2-Diacyl-sn-glycerol (dioctadec-11-enoyl, n-C18:1) + Phosphate in the periplasm. Phosphatidate phosphatase (periplasmic, n-C18:1), no gene assigned.
- H2O + Phosphatidylglycerophosphate (dihexadecanoyl, n-C16:0) → Phosphatidylglycerol (dihexadecanoyl, n-C16:0) + Phosphate in the periplasm. Phosphatidylglycerol phosphate phosphatase (periplasm, n-C16:0) (EC 3.1.3.27), no gene assigned.
- 2 Phosphatidylglycerol (dihexadecanoyl, n-C16:0) ⇌ Cardiolipin (tetrahexadecanoyl, n-C16:0) + Glycerol in the periplasm. Cardiolipin synthase (periplasmic, n-C16:0), encoded by WP_088889318.1.
- Cardiolipin (tetrahexadecanoyl, n-C16:0) + H2O → H+ + 1,2-dihexadecanoyl-sn-glycerol 3-phosphate + Phosphatidylglycerol (dihexadecanoyl, n-C16:0) in the periplasm. Cardiolipin hydrolase (periplasm, n-C16:0), no gene assigned.
- H2O + 1,2-dihexadecanoyl-sn-glycerol 3-phosphate → 1,2-Diacyl-sn-glycerol (dihexadecanoyl, n-C16:0) + Phosphate in the periplasm. Phosphatidate phosphatase (periplasmic, n-C16:0) (EC 3.1.3.4), no gene assigned.
- H2O + Phosphatidylglycerol (dihexadecanoyl, n-C16:0) → 2-Acyl-sn-glycero-3-phosphoglycerol (n-C16:0) + H+ + Hexadecanoate (n-C16:0) in the periplasm. Phospholipase A1 (phosphatidylglycerol, n-C16:0) (periplasm), no gene assigned.
- 2 Phosphatidylglycerol (dihexadec-9-enoyl, n-C16:1) ⇌ Cardiolipin (tetrahexadec-9-enoyl, n-C16:1) + Glycerol in the periplasm. Cardiolipin synthase (periplasmic, n-C16:1), encoded by WP_088889318.1.
- Cardiolipin (tetrahexadec-9-enoyl, n-C16:1) + H2O → H+ + 1,2-dihexadec-9-enoyl-sn-glycerol 3-phosphate + Phosphatidylglycerol (dihexadec-9-enoyl, n-C16:1) in the periplasm. Cardiolipin hydrolase (periplasm, n-C16:1), no gene assigned.
- H2O + 1,2-dihexadec-9-enoyl-sn-glycerol 3-phosphate → 1,2-Diacyl-sn-glycerol (dihexadec-9-enoyl, n-C16:1) + Phosphate in the periplasm. Phosphatidate phosphatase (periplasmic, n-C16:1), no gene assigned.
- H2O + 1,2-dihexadec-9-enoyl-sn-glycerol 3-phosphate → 2-hexadec-9-enoyl-sn-glycerol 3-phosphate + Hexadecenoate (n-C16:1) in the periplasm. Phospholipase A1 (phosphatidate, n-C16:1) (periplasm), no gene assigned.
- H2O + Phosphatidylglycerol (dihexadec-9-enoyl, n-C16:1) → 2-Acyl-sn-glycero-3-phosphoglycerol (n-C16:1) + H+ + Hexadecenoate (n-C16:1) in the periplasm. Phospholipase A1 (phosphatidylglycerol, n-C16:1) (periplasm), no gene assigned.
- 2 Phosphatidylglycerol (dioctadecanoyl, n-C18:0) ⇌ Cardiolipin (tetraoctadecanoyl, n-C18:0) + Glycerol in the periplasm. Cardiolipin synthase (periplasmic, n-C18:0), encoded by WP_088889318.1.
- Cardiolipin (tetraoctadecanoyl, n-C18:0) + H2O → H+ + 1,2-dioctadecanoyl-sn-glycerol 3-phosphate + Phosphatidylglycerol (dioctadecanoyl, n-C18:0) in the periplasm. Cardiolipin hydrolase (periplasm, n-C18:0), no gene assigned.
- H2O + 1,2-dioctadecanoyl-sn-glycerol 3-phosphate → 1,2-Diacyl-sn-glycerol (dioctadecanoyl, n-C18:0) + Phosphate in the periplasm. Phosphatidate phosphatase (periplasmic, n-C18:0), no gene assigned.
- H2O + 1,2-dioctadecanoyl-sn-glycerol 3-phosphate → 2-octadecanoyl-sn-glycerol 3-phosphate + Octadecanoate (n-C18:0) in the periplasm. Phospholipase A1 (phosphatidate, n-C18:0) (periplasm) (EC 3.1.1.32), no gene assigned.
- H2O + Phosphatidylglycerophosphate (dihexadec-9-enoyl, n-C16:1) → Phosphatidylglycerol (dihexadec-9-enoyl, n-C16:1) + Phosphate in the periplasm. Phosphatidylglycerol phosphate phosphatase (periplasm, n-C16:1) (EC 3.1.3.27), no gene assigned.
- H2O + Phosphatidylglycerophosphate (dioctadecanoyl, n-C18:0) → Phosphatidylglycerol (dioctadecanoyl, n-C18:0) + Phosphate in the periplasm. Phosphatidylglycerol phosphate phosphatase (periplasm, n-C18:0) (EC 3.1.3.27), no gene assigned.
- H2O + Phosphatidylglycerophosphate (dioctadec-11-enoyl, n-C18:1) → Phosphatidylglycerol (dioctadec-11-enoyl, n-C18:1) + Phosphate in the periplasm. Phosphatidylglycerol phosphate phosphatase (periplasm, n-C18:1) (EC 3.1.3.27), no gene assigned.
- H2O + Phosphatidylglycerol (dioctadec-11-enoyl, n-C18:1) → 2-Acyl-sn-glycero-3-phosphoglycerol (n-C18:1) + H+ + Octadecenoate (n-C18:1) in the periplasm. Phospholipase A1 (phosphatidylglycerol, n-C18:1) (periplasm), no gene assigned.
- H2O + Phosphatidylglycerol (dioctadec-11-enoyl, n-C18:1) → 1-Acyl-sn-glycero-3-phosphoglycerol (n-C18:1) + H+ + Octadecenoate (n-C18:1) in the periplasm. Phospholipase A2 (phosphatidylglycerol, n-C18:1) (periplasm), no gene assigned.
- 1-Acyl-sn-glycero-3-phosphoglycerol (n-C18:1) + H2O → Glycerophosphoglycerol + H+ + Octadecenoate (n-C18:1) in the periplasm. Lysophospholipase L1 (2-acylglycerophosphoglycerol, n-C18:1) (periplasm), no gene assigned.
- H2O + 1,2-didodecanoyl-sn-glycerol 3-phosphate → 2-dodecanoyl-sn-glycerol 3-phosphate + Dodecanoate (n-C12:0) in the periplasm. Phospholipase A1 (phosphatidate, n-C12:0) (periplasm) (EC 3.1.1.32), no gene assigned.
- H2O + 1,2-ditetradecanoyl-sn-glycerol 3-phosphate → 2-tetradecanoyl-sn-glycerol 3-phosphate + Tetradecanoate (n-C14:0) in the periplasm. Phospholipase A1 (phosphatidate, n-C14:0) (periplasm) (EC 3.1.1.32), no gene assigned.
- H2O + 1,2-ditetradec-7-enoyl-sn-glycerol 3-phosphate → 2-tetradec-7-enoyl-sn-glycerol 3-phosphate + Tetradecenoate (n-C14:1) in the periplasm. Phospholipase A1 (phosphatidate, n-C14:1) (periplasm) (EC 3.1.1.32), no gene assigned.
- H2O + Phosphatidylethanolamine (didodecanoyl, n-C12:0) → 2-Acyl-sn-glycero-3-phosphoethanolamine (n-C12:0) + Dodecanoate (n-C12:0) + H+ in the periplasm. Phospholipase A1 (phosphatidylethanolamine, n-C12:0) (periplasm), no gene assigned.
- H2O + Phosphatidylethanolamine (ditetradecanoyl, n-C14:0) → 2-Acyl-sn-glycero-3-phosphoethanolamine (n-C14:0) + H+ + Tetradecanoate (n-C14:0) in the periplasm. Phospholipase A1 (phosphatidylethanolamine, n-C14:0) (periplasm), no gene assigned.
- H2O + Phosphatidylethanolamine (ditetradec-7-enoyl, n-C14:1) → 2-Acyl-sn-glycero-3-phosphoethanolamine (n-C14:1) + H+ + Tetradecenoate (n-C14:1) in the periplasm. Phospholipase A1 (phosphatidylethanolamine, n-C14:1) (periplasm), no gene assigned.
- H2O + Phosphatidylethanolamine (dihexadecanoyl, n-C16:0) → 2-Acyl-sn-glycero-3-phosphoethanolamine (n-C16:0) + H+ + Hexadecanoate (n-C16:0) in the periplasm. Phospholipase A1 (phosphatidylethanolamine, n-C16:0) (periplasm) (EC 3.1.1.32), no gene assigned.
- H2O + Phosphatidylethanolamine (dihexadec-9enoyl, n-C16:1) → 2-Acyl-sn-glycero-3-phosphoethanolamine (n-C16:1) + H+ + Hexadecenoate (n-C16:1) in the periplasm. Phospholipase A1 (phosphatidylethanolamine, n-C16:1) (periplasm), no gene assigned.
- H2O + Phosphatidylethanolamine (dioctadecanoyl, n-C18:0) → 2-Acyl-sn-glycero-3-phosphoethanolamine (n-C18:0) + H+ + Octadecanoate (n-C18:0) in the periplasm. Phospholipase A1 (phosphatidylethanolamine, n-C18:0) (periplasm) (EC 3.1.1.32), no gene assigned.
- H2O + Phosphatidylethanolamine (dioctadec-11-enoyl, n-C18:1) → 2-Acyl-sn-glycero-3-phosphoethanolamine (n-C18:1) + H+ + Octadecenoate (n-C18:1) in the periplasm. Phospholipase A1 (phosphatidylethanolamine, n-C18:1) (periplasm), no gene assigned.
- H2O + Phosphatidylglycerol (didodecanoyl, n-C12:0) → 2-Acyl-sn-glycero-3-phosphoglycerol (n-C12:0) + Dodecanoate (n-C12:0) + H+ in the periplasm. Phospholipase A1 (phosphatidylglycerol, n-C12:0) (periplasm), no gene assigned.
- H2O + Phosphatidylglycerol (ditetradecanoyl, n-C14:0) → 2-Acyl-sn-glycero-3-phosphoglycerol (n-C14:0) + H+ + Tetradecanoate (n-C14:0) in the periplasm. Phospholipase A1 (phosphatidylglycerol, n-C14:0) (periplasm), no gene assigned.
- H2O + Phosphatidylglycerol (ditetradec-7-enoyl, n-C14:1) → 2-Acyl-sn-glycero-3-phosphoglycerol (n-C14:1) + H+ + Tetradecenoate (n-C14:1) in the periplasm. Phospholipase A1 (phosphatidylglycerol, n-C14:1) (periplasm), no gene assigned.

Genes: WP_088891186.1, WP_088890445.1, WP_088890787.1, WP_088893564.1, WP_088890447.1, WP_088893719.1, WP_088889318.1, WP_088891040.1, WP_088891133.1, WP_088890209.1, WP_088894613.1, WP_088889379.1, WP_088892877.1, WP_088889681.1, WP_088891178.1